Lipoprotein biosynthesis (signal peptide cleavage) in Hymenobacter nivis

Class: Protein modification. Proteins placed by automatic annotation (unreviewed entries).

Other members. Genes: lspA (DDQ68_15390, A0A2Z3GIU5), lspA (EAH73_18155, A0A502GMA2)
